Organism: Aliigemmobacter aestuarii. Proteins placed by automatic annotation (unreviewed entries).

Sub-pathway: L-alanine and anthranilate from L-kynurenine
Step 1 of 1: kynureninase (EC 3.7.1.3). Genes: kynU (E7811_11565, A0A4S3MMP4)
  3-hydroxy-L-kynurenine + H2O = 3-hydroxyanthranilate + L-alanine + H(+) [RHEA:25143]
  L-kynurenine + H2O = anthranilate + L-alanine + H(+) [RHEA:16813]

Pathway: L-kynurenine degradation (amino-acid degradation) in Aliigemmobacter aestuarii.
